Coenzyme metabolism > FMN/FAD biosynthesis > FAD pyrophosphatase
Physcomitrium patens, MapMan bin assignment (MapMan store resource 542)

Identifier: 7.10.12
Parent bin: Coenzyme metabolism > FMN/FAD biosynthesis

Genes assigned to this bin (2):
- pp3c12_9930v3.1
- pp3c3_14150v3.1
